Organism: Physcomitrium patens
Source: MapMan bin assignment (MapMan store resource 542)

VTI-group component (5):
pp3c11_5240v3.1 pp3c17_17260v3.1 pp3c1_4490v3.1 pp3c2_9440v3.1 pp3c7_23690v3.1

Membrin-group component (2):
pp3c11_11980v3.1, pp3c7_13000v3.1

GOS-group component (5):
pp3c10_9140v3.1, pp3c12_18190v3.1, pp3c14_7230v3.1, pp3c16_5350v3.1, pp3c4_11440v3.1

NPSN-group component (5):
pp3c17_10260v3.1, pp3c1_24590v3.1, pp3c15_360v3.1, pp3c26_1180v3.1, pp3c9_1060v3.1

Sec20-group component (2):
pp3c16_3280v3.1, pp3c27_3370v3.1

MapMan bin: Vesicle trafficking > multi-pathway trafficking regulation > target membrane fusion > SNARE membrane fusion complexes > Qb-type SNARE components
Identifier: 22.5.3.1.2
Parent bin: Vesicle trafficking > multi-pathway trafficking regulation > target membrane fusion > SNARE membrane fusion complexes
Child terms with annotated genes: Vesicle trafficking > multi-pathway trafficking regulation > target membrane fusion > SNARE membrane fusion complexes > Qb-type SNARE components > VTI-group component (5); Vesicle trafficking > multi-pathway trafficking regulation > target membrane fusion > SNARE membrane fusion complexes > Qb-type SNARE components > membrin-group component (2); Vesicle trafficking > multi-pathway trafficking regulation > target membrane fusion > SNARE membrane fusion complexes > Qb-type SNARE components > GOS-group component (5); Vesicle trafficking > multi-pathway trafficking regulation > target membrane fusion > SNARE membrane fusion complexes > Qb-type SNARE components > NPSN-group component (5); Vesicle trafficking > multi-pathway trafficking regulation > target membrane fusion > SNARE membrane fusion complexes > Qb-type SNARE components > Sec20-group component (2)
